One subsystem of 10089 (GEMsforTrophicLevels), a genome-scale metabolic model of Mus caroli: 4 reactions and 2 genes.

1. Protoporphyrinogen Oxidase, Mitochondrial, EC 1.3.3.4
   3 O2 + 2 protoporphyrinogen IX => 6 H2O + 2 protoporphyrin  (mitochondria)
   Genes: Ppox [MGP_CAROLIEiJ_G0014862]
   Evidence: PMID 8771201

2. Ferrochelatase, Mitochondrial, EC 4.99.1.1
   Fe2+ + protoporphyrin => 2 H+ + heme  (mitochondria)
   Genes: Fech [MGP_CAROLIEiJ_G0022347]
   Evidence: PMID 7983009

3. Protoporphyrinogen Oxidase (Aerobic)
   1.5 O2 + protoporphyrinogen IX => 3 H2O + protoporphyrin  (cytosol)
   Evidence: PMID 21749716

4. Ferrochelatase, Cytosol
   Fe2+ + protoporphyrin => 2 H+ + heme  (cytosol)
   Evidence: PMID 21749716

Subsystem: Heme synthesis